A KEGG organism pathway
Organism: Oceanicola sp. D3 (Prokaryotes > Bacteria > Alphaproteobacteria > Oceanicola)
The steps and any description are KEGG's general ones. This genome's genes are matched to them by orthology.
Only part of this genome's gene assignments is listed here.

Reactions
Penicillin => 6-Aminopenicillanate. Penicillin + H2O <=> Carboxylate + 6-Aminopenicillanate (R02170, EC 3.5.1.11). Catalysed by penicillin G amidase: FHY55_10815.
Penicillin => Penicilloic acid. Penicillin + H2O <=> Penicilloic acid (R06363, EC 3.5.2.6). Catalysed by beta-lactamase class A: bla (FHY55_01645).

This pathway is Penicillin and cephalosporin biosynthesis - Oceanicola sp. D3.
KEGG pathway ocd00311
Class: Metabolism > Biosynthesis of other secondary metabolites
